MapMan bin: Multi-process regulation > Programmed Cell Death (PCD) system > PCD regulatory factor (PDCD5)
Species: Hordeum vulgare
Database: MapMan bin assignment (PLAZA 5.0)
Identifier: 27.2.8
Parent bin: Multi-process regulation > Programmed Cell Death (PCD) system

Genes assigned to this bin (1):
- Horvu_MOREX_1H01G506700
